Coenzyme F420 biosynthesis in [Actinomadura] parvosata subsp. kistnae

Class: Cofactor biosynthesis. Proteins placed by automatic annotation (unreviewed entries).

Member: phosphoenolpyruvate guanylyltransferase (EC 2.7.7.105). Genes: fbiD (BKM31_53690, A0A1V0AG41)
  phosphoenolpyruvate + GTP + H(+) = enolpyruvoyl-2-diphospho-5'-guanosine + diphosphate [RHEA:30519]
